One subsystem of 16bestgem Scytosiphon promiscuus MALE, a genome-scale metabolic model of Scytosiphon promiscuus: 4 reactions and 5 genes.

1. RXN-20456
   NADPH + H2O -> (R)-NADPHX  (cytosol)

2. (6R)-6beta-hydroxy-1,4,5,6-tetrahydronicotinamide-adenine-dinucleotide-phosphate 6-epimerase
   (R)-NADPHX -> (S)-NADPHX  (cytosol)
   Genes: (S_promiscuus_M_contig10_1082_1) or (S_promiscuus_M_contig1_655_1) or (S_promiscuus_M_contig9_19087_1 and S_promiscuus_M_contig36_11061_1) or (S_promiscuus_M_contig36_11061_1)

3. (6S)-6beta-hydroxy-1,4,5,6-tetrahydronicotinamide-adenine-dinucleotide-phosphate hydro-lyase (ATP-hydrolysing; NADPH-forming)
   ATP + (S)-NADPHX -> NADPH + ADP + phosphate + H+  (cytosol)
   Genes: S_promiscuus_M_contig3_9080_1

4. RXN-20457
   NADPH + H2O -> (S)-NADPHX  (cytosol)

Subsystem: NADPH repair (eukaryotes)